Lipoprotein biosynthesis (diacylglyceryl transfer) in Endobacterium cereale

Class: Protein modification. Proteins placed by automatic annotation (unreviewed entries).

Member: phosphatidylglycerol--prolipoprotein diacylglyceryl transferase (EC 2.5.1.145). Genes: lgt (GAO09_26910, A0A6A8AEX7)
  L-cysteinyl-[prolipoprotein] + a 1,2-diacyl-sn-glycero-3-phospho-(1'-sn-glycerol) = an S-1,2-diacyl-sn-glyceryl-L-cysteinyl-[prolipoprotein] + sn-glycerol 1-phosphate + H(+) [RHEA:56712]
